Metabolism of xenobiotics by cytochrome P450 in Staphylococcus saccharolyticus
Subsystem of 33028.46 (emmamglass/ProbioticsAndWomensHealth), a genome-scale metabolic model of Staphylococcus saccharolyticus. It holds 20 reactions and 11 genes.
The model file names no subsystems; reactions are grouped by the subsystem or pathway that their identifiers have in BiGG, VMH, KEGG or MetaCyc, so a group may be only a fragment of its pathway.
The model names genes by KEGG entries, such as sar:SAR0971. These are probably homologs, not this organism's own genes.

1. glutathione-S-transferase, EC 2.5.1.18
   2,3-Epoxyaflatoxin B1 + GSH ⇌ Aflatoxin B1exo-8,9-epoxide-GSH  (cytosol)
   Genes: sar:SAR0971 or abs:AZOBR_p1130155

2. 1,1-Dichloroethylene-Epoxide:Glutathione S-(Chloroepoxyethyl)Transferase [2-(S-Glutathionyl)Acetyl-Chloride-Forming], EC 2.5.1.18
   2,2-Dichlorooxirane + GSH ⇌ 2-(S-Glutathionyl)acetyl chloride + H+ + Cl-  (cytosol)
   Genes: sar:SAR0971 or abs:AZOBR_p1130155

3. Trichloroethene:Glutathione S-(1,2-Dichlorovinyl)Transferase, EC 2.5.1.18
   TCE + GSH ⇌ DCVG + H+ + Cl-  (cytosol)
   Genes: sar:SAR0971 or abs:AZOBR_p1130155

4. 2-(S-Glutathionyl)Acetyl-Chloride:Glutathione 2-(S-Glutathionyl)Acetyltransferase, EC 2.5.1.18
   GSH + 2-(S-Glutathionyl)acetyl chloride ⇌ 2-(S-Glutathionyl)acetyl glutathione + H+ + Cl-  (cytosol)
   Genes: sar:SAR0971 or abs:AZOBR_p1130155

5. Chloroacetyl-Chloride:Glutathione S-Chloroacetyltransferase, EC 2.5.1.18
   Chloroacetyl chloride + GSH ⇌ S-(2-Chloroacetyl)glutathione + H+ + Cl-  (cytosol)
   Genes: sar:SAR0971 or abs:AZOBR_p1130155

6. 1-Nitro-5-Hydroxy-6-Glutathionyl-5,6-Dihydronaphthalene Glutathione-Lyase (Epoxide-Forming), EC 2.5.1.18
   1-Nitronaphthalene-5,6-oxide + GSH ⇌ 1-Nitro-5-hydroxy-6-glutathionyl-5,6-dihydronaphthalene  (cytosol)
   Genes: sar:SAR0971 or abs:AZOBR_p1130155

7. 1-Nitro-7-Hydroxy-8-Glutathionyl-7,8-Dihydronaphthalene Glutathione-Lyase (Epoxide-Forming), EC 2.5.1.18
   1-Nitronaphthalene-7,8-oxide + GSH ⇌ 1-Nitro-7-hydroxy-8-glutathionyl-7,8-dihydronaphthalene  (cytosol)
   Genes: sar:SAR0971 or abs:AZOBR_p1130155

8. 2,3-Dihydro-2-S-Glutathionyl-3-Hydroxy Bromobenzene Glutathione-Lyase (Epoxide-Forming), EC 2.5.1.18
   Bromobenzene-2,3-oxide + GSH ⇌ 2,3-Dihydro-2-S-glutathionyl-3-hydroxy bromobenzene  (cytosol)
   Genes: sar:SAR0971 or abs:AZOBR_p1130155

9. 7,8-dihydro-7-hydroxy-8-S-glutathionyl-benzo[a]pyrene hydrolase, EC 2.5.1.18
   Benzo[a]pyrene-cis-7,8-dihydrodiol + GSH ⇌ 7,8-Dihydro-7-hydroxy-8-S-glutathionyl-benzo[a]pyrene + H2O  (cytosol)
   Genes: sar:SAR0971 or abs:AZOBR_p1130155

10. (1S)-Hydroxy-(2S)-Glutathionyl-1,2-Dihydronaphthalene Glutathione-Lyase (Epoxide-Forming), EC 2.5.1.18
   (1S,2R)-Naphthalene epoxide + GSH ⇌ (1S)-Hydroxy-(2S)-glutathionyl-1,2-dihydronaphthalene  (cytosol)
   Genes: sar:SAR0971 or abs:AZOBR_p1130155

11. S-(2,2-Dichloro-1-Hydroxy)Ethyl-Glutathione 2,2-Dichloroacetaldehyde-Lyase (Glutathione-Forming), EC 2.5.1.18
   2,2-Dichloroacetaldehyde + GSH ⇌ S-(2,2-Dichloro-1-hydroxy)ethyl glutathione  (cytosol)
   Genes: sar:SAR0971 or abs:AZOBR_p1130155

12. 4,5-Dihydro-4-Hydroxy-5-S-Glutathionyl-Benzo[A]Pyrene Glutathione-Lyase (Epoxide-Forming), EC 2.5.1.18
   Benzo[a]pyrene-4,5-oxide + GSH ⇌ 4,5-Dihydro-4-hydroxy-5-S-glutathionyl-benzo[a]pyrene  (cytosol)
   Genes: sar:SAR0971 or abs:AZOBR_p1130155

13. 2-Bromoacetaldehyde:Glutathione S-(Formylmethyl)Transferase, EC 2.5.1.18
   2-Bromoacetaldehyde + GSH ⇌ HBr + S-(Formylmethyl)glutathione + H+  (cytosol)
   Genes: sar:SAR0971 or abs:AZOBR_p1130155

14. 1,2-Dibromoethane:Glutathione Ethylenetransferase, EC 2.5.1.18
   1,2-Dibromoethane + GSH ⇌ Glutathione episulfonium ion + H+ + 2 HBr  (cytosol)
   Genes: sar:SAR0971 or abs:AZOBR_p1130155

15. (1R)-Glutathionyl-(2R)-Hydroxy-1,2-Dihydronaphthalene Glutathione-Lyase (Epoxide-Forming), EC 2.5.1.18
   GSH + (1S,2R)-Naphthalene epoxide ⇌ (1R)-Glutathionyl-(2R)-hydroxy-1,2-dihydronaphthalene  (cytosol)
   Genes: sar:SAR0971 or abs:AZOBR_p1130155

16. 3,4-Dihydro-3-Hydroxy-4-S-Glutathionyl Bromobenzene Glutathione-Lyase (Epoxide-Forming), EC 2.5.1.18
   Bromobenzene-3,4-oxide + GSH ⇌ 3,4-Dihydro-3-hydroxy-4-S-glutathionyl bromobenzene  (cytosol)
   Genes: sar:SAR0971 or abs:AZOBR_p1130155

17. 1-Nitro-5-Glutathionyl-6-Hydroxy-5,6-Dihydronaphthalene Glutathione-Lyase (Epoxide-Forming), EC 2.5.1.18
   GSH + 1-Nitronaphthalene-5,6-oxide ⇌ 1-Nitro-5-glutathionyl-6-hydroxy-5,6-dihydronaphthalene  (cytosol)
   Genes: sar:SAR0971 or abs:AZOBR_p1130155

18. (1R)-Hydroxy-(2R)-Glutathionyl-1,2-Dihydronaphthalene Glutathione-Lyase (Epoxide-Forming), EC 2.5.1.18
   (1R,2S)-Naphthalene epoxide + GSH ⇌ (1R)-Hydroxy-(2R)-glutathionyl-1,2-dihydronaphthalene  (cytosol)
   Genes: sar:SAR0971 or abs:AZOBR_p1130155

19. 1-Nitro-7-Glutathionyl-8-Hydroxy-7,8-Dihydronaphthalene Glutathione-Lyase (Epoxide-Forming), EC 2.5.1.18
   GSH + 1-Nitronaphthalene-7,8-oxide ⇌ 1-Nitro-7-glutathionyl-8-hydroxy-7,8-dihydronaphthalene  (cytosol)
   Genes: sar:SAR0971 or abs:AZOBR_p1130155

20. Trichloroethanol:NAD+ oxidoreductase, EC 1.1.1.1
   Chloral hydrate + NADH + H+ ⇌ Trichloroethanol + H2O + NAD  (cytosol)
   Genes: bcb:BCB4264_A3507 or reh:H16_B1699 or thl:TEH_10190 or efi:OG1RF_10106 or std:SPPN_10495 or bcr:BCAH187_A3528 or ser:SERP0257 or shom:EGX58_04730 or ser:SERP1962

Genes: sar:SAR0971, abs:AZOBR_p1130155, bcb:BCB4264_A3507, reh:H16_B1699, thl:TEH_10190, efi:OG1RF_10106, std:SPPN_10495, bcr:BCAH187_A3528, ser:SERP0257, shom:EGX58_04730, ser:SERP1962